MapMan bin: Phytohormone action > jasmonic acid > perception and signal transduction > receptor complex
Species: Oryza sativa ssp. indica
Database: MapMan bin assignment (PLAZA 5.0)
Identifier: 11.7.2.1
Parent bin: Phytohormone action > jasmonic acid > perception and signal transduction
Child terms with annotated genes: Phytohormone action > jasmonic acid > perception and signal transduction > receptor complex > component COI (1); Phytohormone action > jasmonic acid > perception and signal transduction > receptor complex > component JAZ (2)

Phytohormone action > jasmonic acid > perception and signal transduction > receptor complex > component COI (1):
- OsR498G0510956300.01

Phytohormone action > jasmonic acid > perception and signal transduction > receptor complex > component JAZ (2):
OsR498G0306144200.01 OsR498G0714752500.01
